Organism: Setaria italica
Source: MapMan bin assignment (PLAZA 5.0)

Genes assigned to this bin (5):
Seita.9G229700, Seita.9G544600, Seita.9G317500, Seita.2G342700, Seita.2G342900

MapMan bin: Carbohydrate metabolism > starch metabolism > degradation > hydrolysis and phosphorolysis > amylase activities > beta amylase
Identifier: 3.2.3.3.1.2
Parent bin: Carbohydrate metabolism > starch metabolism > degradation > hydrolysis and phosphorolysis > amylase activities
